Organism: Canis familiaris

Inferred computationally, by protein orthology, from the curated human pathway; names of forms and residue numbers follow that pathway's proteins.

Steps in order:

Reaction 1: N-acetylglucosaminyl-PI + H2O -> glucosaminyl-PI + acetate
Equation: H2O [cytosol] + GlcNAc-PI [cytoplasmic side of endoplasmic reticulum membrane] → CH3COO- [cytosol] + GlcN-PI [cytoplasmic side of endoplasmic reticulum membrane]
Catalysed by: PIGL [endoplasmic reticulum membrane], N-acetylglucosaminylphosphatidylinositol deacetylase activity (EC 3.5.1.89)
Where:
  GlcNAc-PI = 6-(N-acetyl-alpha-D-glucosaminyl)-1-phosphatidyl-1D-myo-inositol(1-)
  CH3COO- = acetic acid
  GlcN-PI = 6-(alpha-D-glucosaminyl)-1-phosphatidyl-1D-myo-inositol zwitterion
PMID: 14742432, 10089216
Next: step 2

Reaction 2: glucosaminyl-PI + fatty acyl-CoA -> glucosaminyl-acyl-PI + CoA-SH
Equation: FACoA [cytosol] + GlcN-PI [cytoplasmic side of endoplasmic reticulum membrane] → GlcN-acyl-PI [cytoplasmic side of endoplasmic reticulum membrane] + CoA-SH [cytosol]
Catalysed by: PIGW [endoplasmic reticulum membrane], obsolete O-acyltransferase activity (EC 2.3.1)
Where:
  FACoA = fatty acyl-CoA(4-)
  GlcN-acyl-PI = acylglucosaminylphosphatidylinositol
  CoA-SH = coenzyme A(4-)
PMID: 14517336
Next: step 3

Reaction 3: glucosaminyl-acyl-PI + dolichol phosphate D-mannose -> mannose(al1-4)glucosaminyl-acyl-PI + dolichol phosphate
Equation: DOLP-Man [lumenal side of endoplasmic reticulum membrane] + GlcN-acyl-PI [lumenal side of endoplasmic reticulum membrane] → dolichyl phosphate [endoplasmic reticulum membrane] + mannose (a1-4) glucosaminyl-acyl-PI [lumenal side of endoplasmic reticulum membrane]
Catalysed by: GPI mannosyltransferase I [endoplasmic reticulum membrane], mannosyltransferase activity (EC 2.4.1)
Where:
  DOLP-Man = dolichyl beta-D-mannosyl phosphate(1-)
  mannose (a1-4) glucosaminyl-acyl-PI = 6-O-[alpha-D-mannosyl-(1->4)-alpha-D-glucosaminyl]-O-acyl-1-phosphatidyl-1D-myo-inositol
  GPI mannosyltransferase I = complex of PIGX, PIGM
PMID: 15635094, 11226175
Next: step 4

Reaction 4: mannose(a1-4)glucosaminyl-acyl-PI + phosphatidylethanolamine -> (ethanolamineP) mannose(al1-4)glucosaminyl-acyl-PI + diacylglycerol
Equation: PE [endoplasmic reticulum membrane] + mannose (a1-4) glucosaminyl-acyl-PI [lumenal side of endoplasmic reticulum membrane] → (ethanolamineP) mannose (a1-4) glucosaminyl-acyl-PI [lumenal side of endoplasmic reticulum membrane] + DAG [endoplasmic reticulum membrane]
Catalysed by: PIGN [endoplasmic reticulum membrane], mannose-ethanolamine phosphotransferase activity
Where:
  PE = phosphatidylethanolamine zwitterion
  DAG = 1,2-diacyl-sn-glycerol
PMID: 10069808, 10574991, 11159918
Next: step 5

Reaction 5: (ethanolamineP) mannose (a1-4) glucosaminyl-acyl-PI + dolichol phosphate D-mannose -> mannose (a1-6) (ethanolamineP) mannose (a1-4) glucosaminyl-acyl-PI + dolichol phosphate
Equation: DOLP-Man [lumenal side of endoplasmic reticulum membrane] + (ethanolamineP) mannose (a1-4) glucosaminyl-acyl-PI [lumenal side of endoplasmic reticulum membrane] → dolichyl phosphate [endoplasmic reticulum membrane] + mannose (a1-6) (ethanolamineP) mannose (a1-4) glucosaminyl-acyl-PI [lumenal side of endoplasmic reticulum membrane]
Catalysed by: PIGV [endoplasmic reticulum membrane], GPI mannosyltransferase activity (EC 2.4.1)
Where:
  mannose (a1-6) (ethanolamineP) mannose (a1-4) glucosaminyl-acyl-PI = 6-O-{alpha-D-mannosyl-(1->6)-2-O-[(2-aminoethyl)phosphoryl]-alpha-D-mannosyl-(1->4)-alpha-D-glucosaminyl}-O-acyl-1-phosphatidyl-1D-myo-inositol
PMID: 15623507, 15720390
Next: step 6

Reaction 6: mannose (a1-6) (ethanolamineP) mannose (a1-4) glucosaminyl-acyl-PI + dolichol phosphate D-mannose -> mannose (a1-2) mannose (a1-6) (ethanolamineP) mannose (a1-4) glucosaminyl-acyl-PI + dolichol phosphate
Equation: DOLP-Man [lumenal side of endoplasmic reticulum membrane] + mannose (a1-6) (ethanolamineP) mannose (a1-4) glucosaminyl-acyl-PI [lumenal side of endoplasmic reticulum membrane] → dolichyl phosphate [endoplasmic reticulum membrane] + mannose (a1-2) mannose (a1-6) (ethanolamineP) mannose (a1-4) glucosaminyl-acyl-PI [lumenal side of endoplasmic reticulum membrane]
Catalysed by: PIGB [endoplasmic reticulum membrane], GPI mannosyltransferase activity (EC 2.4.1)
Where:
  mannose (a1-2) mannose (a1-6) (ethanolamineP) mannose (a1-4) glucosaminyl-acyl-PI = 6-O-{alpha-D-mannosyl-(1->2)-alpha-D-mannosyl-(1->6)-2-O-[(2-aminoethyl)phosphoryl]-alpha-D-mannosyl-(1->4)-alpha-D-glucosaminyl}-O-acyl-1-phosphatidyl-1D-myo-inositol
PMID: 8861954
Next: step 7

Reaction 7: mannose (a1-2) mannose (a1-6) (ethanolamineP) mannose (a1-4) glucosaminyl-acyl-PI -> mannose (a1) mannose (a1-2) mannose (a1-6) (ethanolamineP) mannose (a1-4) glucosaminyl-acyl-PI
Equation: DOLP-Man + mannose (a1-2) mannose (a1-6) (ethanolamineP) mannose (a1-4) glucosaminyl-acyl-PI → mannose (a1) mannose (a1-2) mannose (a1-6) (ethanolamineP) mannose (a1-4) glucosaminyl-acyl-PI
Takes place in: lumenal side of endoplasmic reticulum membrane
Catalysed by: PIGZ [endoplasmic reticulum membrane], mannosyltransferase activity (EC 2.4.1)
PMID: 15208306

Genes (8): PIGB, PIGL, PIGM, PIGN, PIGV, PIGW, PIGX, PIGZ

Name of the pathway: Synthesis of glycosylphosphatidylinositol (GPI)
Reactome R-CFA-162710; GO: GPI anchor biosynthetic process (GO:0006506)

Part of: Post-translational modification: synthesis of GPI-anchored proteins

PMID: 15632136, 11102867, 15208306